Organism: Mus musculus

Inferred computationally, by protein orthology, from the curated human pathway; names of forms and residue numbers follow that pathway's proteins.

Steps, following the curated links (steps without a link are placed after those that make their inputs):

Reaction 1: AWAT2 transfers acyl group from acyl-CoA to MAG, forming DAG
Equation: MAG [endoplasmic reticulum membrane] + Acyl-CoA [endoplasmic reticulum membrane] → DAG [endoplasmic reticulum membrane] + CoA-SH [cytosol]
Catalysed by: AWAT2 [endoplasmic reticulum membrane], 2-acylglycerol O-acyltransferase activity (EC 2.3.1.22)
Where:
  MAG = monoacylglycerol
  DAG = 1,2-diacyl-sn-glycerol
  CoA-SH = coenzyme A(4-)
Evidence (PubMed): 16106050, 15671038
Leads to: step 2, step 6

Reaction 2: DAG is hydrolyzed to 2-MAG by PNPLA2/3
Equation: DAG [endoplasmic reticulum membrane] + H2O [cytosol] → LCFA(-) [endoplasmic reticulum membrane] + 2-MAG [endoplasmic reticulum membrane]
Catalysed by: PNPLA2/3 [endoplasmic reticulum membrane], lipoprotein lipase activity (EC 3.1.1.34)
Where:
  LCFA(-) = long-chain fatty acid anion
  2-MAG = 2-monoglyceride
  PNPLA2/3 = any of PNPLA2, PNPLA3
Evidence (PubMed): 21068004, 20034933, 15364929
Leads to: step 4, step 3, step 7

Reaction 3: 2-MAG is transacylated to DAG by PNPLA2/3
Equation: 2 2-MAG [endoplasmic reticulum membrane] → DAG [endoplasmic reticulum membrane] + Glycerol [cytosol]
Catalysed by: PNPLA2/3 [endoplasmic reticulum membrane], acylglycerol O-acyltransferase activity (EC 2.3.1)
Evidence (PubMed): 15364929
Leads to: step 4, step 2, step 6
Leads on, in another pathway, to: CDP-Cho and DAG are converted to PC by CEPT1 at the ER membrane; CDP-ETA and DAG are converted to PE by CEPT1/EPT1

Reaction 4: 2-MAG and DAG are transacylated to TAG by PNPLA2/3
Equation: DAG [endoplasmic reticulum membrane] + 2-MAG [endoplasmic reticulum membrane] → Glycerol [cytosol] + TAG [endoplasmic reticulum membrane]
Catalysed by: PNPLA2/3 [endoplasmic reticulum membrane], acylglycerol O-acyltransferase activity (EC 2.3.1)
Where:
  TAG = triglyceride
Evidence (PubMed): 15364929
Leads to: step 5

Reaction 5: TAG is hydrolyzed to DAG by PNPLA2/3
Equation: H2O [cytosol] + TAG [endoplasmic reticulum membrane] → DAG [endoplasmic reticulum membrane] + LCFA(-) [endoplasmic reticulum membrane]
Catalysed by: PNPLA2/3 [endoplasmic reticulum membrane], triacylglycerol lipase activity (EC 3.1.1.3)
Evidence (PubMed): 21068004, 20034933, 15364929
Leads to: step 4, step 2, step 6
Leads on, in another pathway, to: CDP-Cho and DAG are converted to PC by CEPT1 at the ER membrane; CDP-ETA and DAG are converted to PE by CEPT1/EPT1

Reaction 6: DAG is acylated to TAG by DGAT1/2
Equation: DAG [endoplasmic reticulum membrane] + acyl-CoA [cytosol] → TAG [endoplasmic reticulum membrane] + CoA-SH [cytosol]
Catalysed by: DGAT1/2 [endoplasmic reticulum membrane], diacylglycerol O-acyltransferase activity (EC 2.3.1.20)
Where:
  DGAT1/2 = any of DGAT1 tetramer, Dgat2
  DGAT1 tetramer = complex of 4 DGAT1
Evidence (PubMed): 11481335, 9756920, 14521909
Leads to: step 5

Reaction 7: 2-MAG is hydrolyzed to fatty acid and glycerol by MGLL
Equation: H2O [cytosol] + 2-MAG [endoplasmic reticulum membrane] → fatty acid [endoplasmic reticulum membrane] + Glycerol [cytosol]
Catalysed by: MGLL dimer [endoplasmic reticulum membrane], monoacylglycerol lipase activity (EC 3.1.1.23)
Where:
  MGLL dimer = complex of 2 MGLL
Evidence (PubMed): 19957260, 19962385, 18452279, 15272052

Reaction 8: DGAT2L6,L7P transfer acyl group from acyl-CoA to DAG, forming TAG
Equation: DAG [endoplasmic reticulum membrane] + acyl-CoA [cytosol] → TAG [endoplasmic reticulum membrane] + CoA-SH [cytosol]
Catalysed by: Dgat2l6 [endoplasmic reticulum membrane], diacylglycerol O-acyltransferase activity (EC 2.3.1.20)
Evidence (PubMed): 15671038

Participating genes (7): Awat2, Dgat1, Dgat2, Dgat2l6, Mgll, Pnpla2, Pnpla3

Name of the pathway: Acyl chain remodeling of DAG and TAG
Reactome R-MMU-1482883; GO: acylglycerol acyl-chain remodeling (GO:0036155)

Part of: Glycerophospholipid biosynthesis

Evidence (PubMed): 15364929